One subsystem of KBase model GCF_001908275.1, a genome-scale metabolic model of Paenibacillus xylanexedens: 27 reactions and 29 genes.
The model file names no subsystems; reactions are grouped by the subsystem or pathway that their identifiers have in BiGG, VMH, KEGG or MetaCyc, so a group may be only a fragment of its pathway.

- Acetyl-CoA + L-Serine => CoA + O-Acetyl-L-serine in the cytosol. acetyl-CoA:L-serine O-acetyltransferase (EC 2.3.1.30), encoded by cysE [BS614_RS30395].
- H2S + O-Acetyl-L-serine => Acetate + L-Cysteine in the cytosol. O3-acetyl-L-serine:hydrogen-sulfide 2-amino-2-carboxyethyltransferase (EC 2.5.1.47, 2.5.1.65), encoded by cysK [BS614_RS23375] and cysK [BS614_RS03365].
- L-Cysteine + O-Acetyl-L-homoserine <=> Acetate + H+ + Cystathionine in the cytosol. O-Acetyl-L-homoserine succinate-lyase (adding cysteine) (EC 2.5.1.48), encoded by BS614_RS12905.
- H2O + L-Cysteine => NH3 + Pyruvate + H+ + H2S in the cytosol. L-Cysteine hydrogen-sulfide-lyase (deaminating; pyruvate-forming) (EC 4.1.99.1, 4.4.1.1, 4.4.1.28), encoded by BS614_RS24800 or (BS614_RS09450 and BS614_RS12910).
- H2S + O-Succinyl-L-homoserine => Succinate + Homocysteine in the cytosol. O4-succinyl-L-homoserine:hydrogen sulfide S-(3-amino-3-carboxypropyl)transferase (EC 2.5.1.-, 2.5.1.48), encoded by BS614_RS29370.
- S-Adenosyl-L-methionine + Homocysteine => S-Adenosyl-homocysteine + L-Methionine + H+ in the cytosol. S-Adenosyl-L-methionine:L-homocysteine S-methyltransferase (EC 2.1.1.10), encoded by mmuM [BS614_RS29855].
- H2O + S-Adenosyl-homocysteine <=> Adenine + S-Ribosylhomocysteine in the cytosol. S-Adenosyl-L-homocysteine homocysteinylribohydrolase (EC 3.2.2.9), encoded by BS614_RS23850.
- H2O + 5-Methylthioadenosine <=> Adenine + 5-Methylthio-D-ribose in the cytosol. Methylthioadenosine methylthioribohydrolase (EC 3.2.2.16, 3.2.2.9), encoded by BS614_RS23850.
- ATP + 5-Methylthio-D-ribose <=> ADP + H+ + methylthioribose-1-phosphate in the cytosol. ATP:S5-methyl-5-thio-D-ribose 1-phosphotransferase (EC 2.7.1.100), encoded by mtnK [BS614_RS13245].
- methylthioribose-1-phosphate <=> methylthioribulose-1-phosphate in the cytosol. 5-Methylthio-5-deoxy-D-ribose-1-phosphate ketol-isomerase (EC 5.3.1.23), encoded by mtnA [BS614_RS13240].
- methylthioribulose-1-phosphate => H2O + 2,3-diketo5-methylthio-1-phosphopentane in the cytosol. S-Methyl-5-thio-D-ribulose-1-phosphate hydro-lyase (EC 4.2.1.109), encoded by BS614_RS22290.
- 2,3-diketo5-methylthio-1-phosphopentane <=> 2-Hydroxy-3-keto-5-methylthiopentenyl-1-phosphate in the cytosol. 2,3-diketo-5-methylthiopentyl-1-phosphate keto---enol-isomerase (EC 3.1.3.77, 5.3.2.5), encoded by BS614_RS22280.
- H2O + 2-Hydroxy-3-keto-5-methylthiopentenyl-1-phosphate => Phosphate + 1,2-dihydroxy-3-keto-5-methylthiopentene in the cytosol. 2-hydroxy-5-(methylthio)-3-oxopent-1-enyl phosphate phosphohydrolase (EC 3.1.3.77, 3.1.3.87), encoded by BS614_RS22285.
- O2 + 1,2-dihydroxy-3-keto-5-methylthiopentene => Formate + 2 H+ + 4-methylthio 2-oxobutyrate in the cytosol. 1,2-dihydroxy-5-(methylthio)pent-1-en-3-one:oxygen oxidoreductase (formate-forming) (EC 1.13.11.54), encoded by BS614_RS21350.
- L-Glutamate + 4-methylthio 2-oxobutyrate <=> 2-Oxoglutarate + L-Methionine in the cytosol. 2-keto-4-methylthiobutyrate transamination (EC 2.6.1.5, 2.6.1.57), encoded by BS614_RS22260.
- Homocysteine + 5-Methyltetrahydropteroyltri-L-glutamate <=> L-Methionine + Tetrahydropteroyltri-L-glutamate in the cytosol. 5-Methyltetrahydropteroyltri-L-glutamate:L-homocysteine S-methyltransferase (EC 2.1.1.14), encoded by BS614_RS07750 and metE [BS614_RS18220].
- H2O + ATP + L-Methionine => Phosphate + PPi + S-Adenosyl-L-methionine + H+ in the cytosol. ATP:L-methionine S-adenosyltransferase (EC 2.5.1.6), encoded by metK [BS614_RS00080].
- S-Adenosyl-L-methionine + H+ => CO2 + S-Adenosylmethioninamine in the cytosol. S-adenosyl-L-methionine carboxy-lyase [(5-deoxy-5-adenosyl)(3-aminopropyl)methylsulfonium-forming] (EC 4.1.1.50), encoded by speD [BS614_RS11450] or speD [BS614_RS27425].
- Putrescine + S-Adenosylmethioninamine => H+ + 5-Methylthioadenosine + Spermidine in the cytosol. S-Adenosylmethioninamine:putrescine 3-aminopropyltransferase (EC 2.5.1.16), encoded by speE [BS614_RS03575] and BS614_RS13810.
- H2O + L-Methionine + trdox <=> L-Methionine S-oxide + trdrd in the cytosol. L-methionine:oxidized-thioredoxin S-oxidoreductase (EC 1.8.4.13, 1.8.4.14), encoded by msrA [BS614_RS23335] and msrB [BS614_RS16240] and msrA [BS614_RS26635].
- H2S2O3 + O-Acetyl-L-homoserine + trdrd => Acetate + H+ + Sulfite + Homocysteine + trdox in the cytosol. O-acetyl-L-homoserine acetate-lyase (L-homocysteine forming), encoded by BS614_RS29370.
- Homocysteine + 5-Methyltetrahydrofolate <=> L-Methionine + Tetrahydrofolate in the cytosol. 5-Methyltetrahydrofolate:L-homocysteine S-methyltransferase (EC 2.1.1.13), encoded by metH [BS614_RS21345].
- H2O + S-Adenosyl-homocysteine <=> Homocysteine + Adenosine in the cytosol. S-Adenosyl-L-homocysteine hydrolase (EC 3.3.1.1), encoded by BS614_RS24515.
- H2S + O-Acetyl-L-homoserine => Acetate + Homocysteine in the cytosol. O-acetyl-L-homoserine:hydrogen sulfide S-(3-amino-3-carboxypropyl)transferase (EC 2.5.1.49, 4.2.99.10), encoded by BS614_RS29370.
- Acetyl-CoA + L-Homoserine => CoA + O-Acetyl-L-homoserine in the cytosol. Acetyl-CoA:L-homoserine O-acetyltransferase (EC 2.3.1.31), encoded by BS614_RS19945 and BS614_RS18925.
- Succinyl-CoA + L-Homoserine => CoA + O-Succinyl-L-homoserine in the cytosol. Succinyl-CoA:L-homoserine O-succinyltransferase (EC 2.3.1.46), encoded by metA [BS614_RS12900].
- H2O + O-Succinyl-L-homoserine => NH3 + Succinate + H+ + 2-Oxobutyrate in the cytosol. O-Succinyl-L-homoserine succinate-lyase (deaminating; 2-oxobutanoate-forming) (EC 2.5.1.48, 4.3.1.-), encoded by BS614_RS12905.

Subsystem: Cysteine and methionine metabolism